MapMan bin: Photosynthesis > photophosphorylation > photosystem II > PS-II complex > component PsbM
Species: Oropetium thomaeum
Database: MapMan bin assignment (PLAZA 5.0)
Identifier: 1.1.1.2.7
Parent bin: Photosynthesis > photophosphorylation > photosystem II > PS-II complex

Genes assigned to this bin (4):
Ot_Chr7_gn38430, Ot_Un136_gn40157, Ot_Un168_gn40608, Ot_Un3_gn40915
